IMP biosynthesis via salvage pathway in Jeotgalibacillus alimentarius

Class: Purine metabolism. Proteins placed by automatic annotation (unreviewed entries).

Sub-pathway: IMP from hypoxanthine
Step 1 of 1: hypoxanthine phosphoribosyltransferase (EC 2.4.2.8). Genes: KP77_00680 (A0A0C2RU06)
  IMP + diphosphate = hypoxanthine + 5-phospho-alpha-D-ribose 1-diphosphate [RHEA:17973]
  GMP + diphosphate = guanine + 5-phospho-alpha-D-ribose 1-diphosphate [RHEA:25424]
